CDP-diacylglycerol biosynthesis in Fundulus heteroclitus

Class: Phospholipid metabolism. Proteins placed by automatic annotation (unreviewed entries).

Sub-pathway: CDP-diacylglycerol from sn-glycerol 3-phosphate
Step 1 of 3: glycerol-3-phosphate 1-O-acyltransferase (EC 2.3.1.15). Genes: ENSFHEG00000015506.1 (A0A3Q2TE34)
  sn-glycerol 3-phosphate + an acyl-CoA = a 1-acyl-sn-glycero-3-phosphate + CoA [RHEA:15325]
  sn-glycerol 3-phosphate + hexadecanoyl-CoA = 1-hexadecanoyl-sn-glycero-3-phosphate + CoA [RHEA:35723]
  sn-glycerol 3-phosphate + (9Z)-octadecenoyl-CoA = 1-(9Z-octadecenoyl)-sn-glycero-3-phosphate + CoA [RHEA:37199]
  dodecanoyl-CoA + sn-glycerol 3-phosphate = 1-dodecanoyl-sn-glycerol 3-phosphate + CoA [RHEA:35727]
  (9Z,12Z)-octadecadienoyl-CoA + sn-glycerol 3-phosphate = 1-(9Z,12Z)-octadecadienoyl-sn-glycero-3-phosphate + CoA [RHEA:37203]
  sn-glycerol 3-phosphate + octadecanoyl-CoA = 1-octadecanoyl-sn-glycero-3-phosphate + CoA [RHEA:37195]
  1-acyl-sn-glycero-3-phospho-(1'-sn-glycerol) + an acyl-CoA = a 1,2-diacyl-sn-glycero-3-phospho-(1'-sn-glycerol) + CoA [RHEA:33203]
Step 1 of 3: glycerol-3-phosphate 1-O-acyltransferase (EC 2.3.1.15). Genes: ENSFHEG00000015506.1 (A0A3Q2QRN2)
  sn-glycerol 3-phosphate + an acyl-CoA = a 1-acyl-sn-glycero-3-phosphate + CoA [RHEA:15325]
  sn-glycerol 3-phosphate + hexadecanoyl-CoA = 1-hexadecanoyl-sn-glycero-3-phosphate + CoA [RHEA:35723]
  sn-glycerol 3-phosphate + (9Z)-octadecenoyl-CoA = 1-(9Z-octadecenoyl)-sn-glycero-3-phosphate + CoA [RHEA:37199]
  (9Z,12Z)-octadecadienoyl-CoA + sn-glycerol 3-phosphate = 1-(9Z,12Z)-octadecadienoyl-sn-glycero-3-phosphate + CoA [RHEA:37203]
  dodecanoyl-CoA + sn-glycerol 3-phosphate = 1-dodecanoyl-sn-glycerol 3-phosphate + CoA [RHEA:35727]
  sn-glycerol 3-phosphate + octadecanoyl-CoA = 1-octadecanoyl-sn-glycero-3-phosphate + CoA [RHEA:37195]
  1-acyl-sn-glycero-3-phospho-(1'-sn-glycerol) + an acyl-CoA = a 1,2-diacyl-sn-glycero-3-phospho-(1'-sn-glycerol) + CoA [RHEA:33203]
Step 3 of 3: phosphatidate cytidylyltransferase (EC 2.7.7.41). Genes: ENSFHEG00000012953.1 (A0A3Q2QN48)
  a 1,2-diacyl-sn-glycero-3-phosphate + CTP + H(+) = a CDP-1,2-diacyl-sn-glycerol + diphosphate [RHEA:16229]
  1-octadecanoyl-2-(9Z,12Z-octadecadienoyl)-sn-glycero-3-phosphate + CTP + H(+) = 1-octadecanoyl-2-(9Z,12Z-octadecadienoyl)-sn-glycero-3-cytidine-5'-diphosphate + diphosphate [RHEA:45660]
  1,2-di-(5Z,8Z,11Z,14Z)-eicosatetraenoyl-sn-glycero-3-phosphate + CTP + H(+) = 1,2-di-(5Z,8Z,11Z,14Z-eicosatetraenoyl)-sn-glycero-3-cytidine-5'-diphosphate + diphosphate [RHEA:45656]
  1,2-di-(9Z-octadecenoyl)-sn-glycero-3-phosphate + CTP + H(+) = 1,2-di-(9Z-octadecenoyl)-sn-glycero-3-cytidine-5'-diphosphate + diphosphate [RHEA:45676]
  1,2-di-(9Z,12Z-octadecadienoyl)-sn-glycero-3-phosphate + CTP + H(+) = 1,2-di-(9Z,12Z-octadecadienoyl)-sn-glycero-3-cytidine-5'-diphosphate + diphosphate [RHEA:45672]
  1-octadecanoyl-2-(5Z,8Z,11Z,14Z-eicosatetraenoyl)-sn-glycero-3-phosphate + CTP + H(+) = 1-octadecanoyl-2-(5Z,8Z,11Z,14Z-eicosatetraenoyl)-sn-glycero-3-cytidine-5'-diphosphate + diphosphate [RHEA:45648]
  1-octadecanoyl-2-(9Z-octadecenoyl)-sn-glycero-3-phosphate + CTP + H(+) = 1-octadecanoyl-2-(9Z-octadecenoyl)-sn-glycero-3-cytidine-5'-diphosphate + diphosphate [RHEA:45664]
  1-octadecanoyl-2-(4Z,7Z,10Z,13Z,16Z,19Z-docosahexaenoyl)-sn-glycero-3-phosphate + CTP + H(+) = 1-octadecanoyl-2-(4Z,7Z,10Z,13Z,16Z,19Z-docosahexaenoyl)-sn-glycero-3-cytidine-5'-diphosphate + diphosphate [RHEA:45668]
  1-hexadecanoyl-2-(5Z,8Z,11Z,14Z-eicosatetraenoyl)-sn-glycero-3-phosphate + CTP + H(+) = 1-hexadecanoyl-2-(5Z,8Z,11Z,14Z-eicosatetraenoyl)-sn-glycero-3-cytidine-5'-diphosphate + diphosphate [RHEA:45652]
Step 3 of 3: phosphatidate cytidylyltransferase (EC 2.7.7.41). Genes: ENSFHEG00000006284.1 (A0A3Q2QCI6)
  a 1,2-diacyl-sn-glycero-3-phosphate + CTP + H(+) = a CDP-1,2-diacyl-sn-glycerol + diphosphate [RHEA:16229]
  1-octadecanoyl-2-(9Z-octadecenoyl)-sn-glycero-3-phosphate + CTP + H(+) = 1-octadecanoyl-2-(9Z-octadecenoyl)-sn-glycero-3-cytidine-5'-diphosphate + diphosphate [RHEA:45664]
  1,2-di-(9Z,12Z-octadecadienoyl)-sn-glycero-3-phosphate + CTP + H(+) = 1,2-di-(9Z,12Z-octadecadienoyl)-sn-glycero-3-cytidine-5'-diphosphate + diphosphate [RHEA:45672]
  1-octadecanoyl-2-(9Z,12Z-octadecadienoyl)-sn-glycero-3-phosphate + CTP + H(+) = 1-octadecanoyl-2-(9Z,12Z-octadecadienoyl)-sn-glycero-3-cytidine-5'-diphosphate + diphosphate [RHEA:45660]
  1-octadecanoyl-2-(4Z,7Z,10Z,13Z,16Z,19Z-docosahexaenoyl)-sn-glycero-3-phosphate + CTP + H(+) = 1-octadecanoyl-2-(4Z,7Z,10Z,13Z,16Z,19Z-docosahexaenoyl)-sn-glycero-3-cytidine-5'-diphosphate + diphosphate [RHEA:45668]
  1-hexadecanoyl-2-(5Z,8Z,11Z,14Z-eicosatetraenoyl)-sn-glycero-3-phosphate + CTP + H(+) = 1-hexadecanoyl-2-(5Z,8Z,11Z,14Z-eicosatetraenoyl)-sn-glycero-3-cytidine-5'-diphosphate + diphosphate [RHEA:45652]
  1-octadecanoyl-2-(5Z,8Z,11Z,14Z-eicosatetraenoyl)-sn-glycero-3-phosphate + CTP + H(+) = 1-octadecanoyl-2-(5Z,8Z,11Z,14Z-eicosatetraenoyl)-sn-glycero-3-cytidine-5'-diphosphate + diphosphate [RHEA:45648]
  1,2-di-(9Z-octadecenoyl)-sn-glycero-3-phosphate + CTP + H(+) = 1,2-di-(9Z-octadecenoyl)-sn-glycero-3-cytidine-5'-diphosphate + diphosphate [RHEA:45676]
  1,2-di-(5Z,8Z,11Z,14Z)-eicosatetraenoyl-sn-glycero-3-phosphate + CTP + H(+) = 1,2-di-(5Z,8Z,11Z,14Z-eicosatetraenoyl)-sn-glycero-3-cytidine-5'-diphosphate + diphosphate [RHEA:45656]
Step 3 of 3: phosphatidate cytidylyltransferase (EC 2.7.7.41). Genes: ENSFHEG00000012953.1 (A0A146WV36)
  a 1,2-diacyl-sn-glycero-3-phosphate + CTP + H(+) = a CDP-1,2-diacyl-sn-glycerol + diphosphate [RHEA:16229]
  1-octadecanoyl-2-(9Z-octadecenoyl)-sn-glycero-3-phosphate + CTP + H(+) = 1-octadecanoyl-2-(9Z-octadecenoyl)-sn-glycero-3-cytidine-5'-diphosphate + diphosphate [RHEA:45664]
  1,2-di-(9Z-octadecenoyl)-sn-glycero-3-phosphate + CTP + H(+) = 1,2-di-(9Z-octadecenoyl)-sn-glycero-3-cytidine-5'-diphosphate + diphosphate [RHEA:45676]
  1,2-di-(5Z,8Z,11Z,14Z)-eicosatetraenoyl-sn-glycero-3-phosphate + CTP + H(+) = 1,2-di-(5Z,8Z,11Z,14Z-eicosatetraenoyl)-sn-glycero-3-cytidine-5'-diphosphate + diphosphate [RHEA:45656]
  1,2-di-(9Z,12Z-octadecadienoyl)-sn-glycero-3-phosphate + CTP + H(+) = 1,2-di-(9Z,12Z-octadecadienoyl)-sn-glycero-3-cytidine-5'-diphosphate + diphosphate [RHEA:45672]
  1-octadecanoyl-2-(9Z,12Z-octadecadienoyl)-sn-glycero-3-phosphate + CTP + H(+) = 1-octadecanoyl-2-(9Z,12Z-octadecadienoyl)-sn-glycero-3-cytidine-5'-diphosphate + diphosphate [RHEA:45660]
  1-hexadecanoyl-2-(5Z,8Z,11Z,14Z-eicosatetraenoyl)-sn-glycero-3-phosphate + CTP + H(+) = 1-hexadecanoyl-2-(5Z,8Z,11Z,14Z-eicosatetraenoyl)-sn-glycero-3-cytidine-5'-diphosphate + diphosphate [RHEA:45652]
  1-octadecanoyl-2-(4Z,7Z,10Z,13Z,16Z,19Z-docosahexaenoyl)-sn-glycero-3-phosphate + CTP + H(+) = 1-octadecanoyl-2-(4Z,7Z,10Z,13Z,16Z,19Z-docosahexaenoyl)-sn-glycero-3-cytidine-5'-diphosphate + diphosphate [RHEA:45668]
  1-octadecanoyl-2-(5Z,8Z,11Z,14Z-eicosatetraenoyl)-sn-glycero-3-phosphate + CTP + H(+) = 1-octadecanoyl-2-(5Z,8Z,11Z,14Z-eicosatetraenoyl)-sn-glycero-3-cytidine-5'-diphosphate + diphosphate [RHEA:45648]

Not placed at a step:
Other members. Genes: ENSFHEG00000023211.1 (A0A3Q2R3A9), ENSFHEG00000023226.1 (A0A3Q2R3H9)
